# Vancomycin resistance - Pasteurella canis
KEGG pathway pcai01502
Organism: Pasteurella canis (Prokaryotes > Bacteria > other Gammaproteobacteria > Pasteurella)
Derived from the reference map by orthology, which does not show that the pathway is active here.
Class: Human Diseases > Drug resistance: antimicrobial

Vancomycin (VCM) is a glycopeptide antibiotic agent that inhibits the synthesis of peptidolgycan in the production of bacterial cell walls. It is active in most Gram-positive bacteria and acts by binding to the D-Ala-D-Ala C-terminus of pentapeptide, thus blocking the addition of subunits to the peptidoglycan backbone. The resistance to VCM was first described among enterococci in the late 1980s in Europe. Subsequently, vancomycin-resistant enteococci (VRE) have been observed in many countries. The genes encoding resistance are carried on plasmids that can tranfer themselves from cell to cell and on tranponsons that can jump from plamids to the chromosome. Up to now, at least six resistance operon types are characterized, namely VanA, VanB, VanC, VanD, VanE and VanG. The VanA and VanB operons are detected on plasmids or in the chromosome, whereas the rest are found in the chromosome. In addition, Streptomyces, which is non-pathogenic, non-glycopeptide-producing actinomycete, also shows high-level resistance to VCM. In Streptomyces, novel genes (vanK and vanJ) are characterized with no counterparts found in the resistance clusters of pathogenic bacteria. The expression of vancomycin resistance pathway is induced by the VanS-VanR two component system, and D-Ala-D-Lac or D-Ala-D-Ser dipsipeptides are formed in place of D-Ala-D-Ala dipeptide. Thus, VCM cannot bind to pentadepsipeptide[D-Lac] or pentadepsipeptide[D-Ser]. The D-Ala-D-Lac variation shows high levels of resistance to VCM, especially in VanA type, wheras the D-Ala-D-Ser variation shows low levels of resistance. The modified pepidoglycan can interact with cross-linking enzymes (PBPs), thus cell wall is successfully formed.

Genes:
K7G93_001156: D-alanine--D-alanine ligase [K01921; EC 6.3.2.4]
alr (K7G93_000421): alanine racemase [K01775; EC 5.1.1.1]
murF (K7G93_001162): UDP-N-acetylmuramoyl-tripeptide--D-alanyl-D-alanine ligase [K01929; EC 6.3.2.10]
mraY (K7G93_001161): phospho-N-acetylmuramoyl-pentapeptide-transferase [K01000; EC 2.7.8.13]
murG (K7G93_001158): undecaprenyldiphospho-muramoylpentapeptide beta-N-acetylglucosaminyltransferase [K02563; EC 2.4.1.227]
